L-serine biosynthesis in Simonsiella muelleri ATCC 29453

Class: Amino-acid biosynthesis. Proteins placed by automatic annotation (unreviewed entries).

Sub-pathway: L-serine from 3-phospho-D-glycerate
Step 2 of 3: phosphoserine transaminase (EC 2.6.1.52). Genes: serC (HMPREF9021_00099, V9HDQ2)
  O-phospho-L-serine + 2-oxoglutarate = 3-phosphooxypyruvate + L-glutamate [RHEA:14329]
  4-(phosphooxy)-L-threonine + 2-oxoglutarate = (R)-3-hydroxy-2-oxo-4-phosphooxybutanoate + L-glutamate [RHEA:16573]
Step 3 of 3: phosphoserine phosphatase (EC 3.1.3.3). Genes: HMPREF9021_01256 (V9H8I8)
  O-phospho-L-serine + H2O = L-serine + phosphate [RHEA:21208]
  O-phospho-D-serine + H2O = D-serine + phosphate [RHEA:24873]
